L-leucine biosynthesis in Parapedobacter indicus

Class: Amino-acid biosynthesis. Proteins placed by automatic annotation (unreviewed entries).

Sub-pathway: L-leucine from 3-methyl-2-oxobutanoate
Step 1 of 4: 2-isopropylmalate synthase (EC 2.3.3.13). Genes: leuA (SAMN05444682_103176, A0A1I3H004)
  3-methyl-2-oxobutanoate + acetyl-CoA + H2O = (2S)-2-isopropylmalate + CoA + H(+) [RHEA:21524]
Step 2 of 4: 3-isopropylmalate dehydratase (EC 4.2.1.33). Genes: leuC (SAMN05444682_103177, A0A1I3H0D6), SAMN05444682_103178 (A0A1I3H0S3)
  (2R,3S)-3-isopropylmalate = (2S)-2-isopropylmalate [RHEA:32287]
Step 3 of 4: 3-isopropylmalate dehydrogenase (EC 1.1.1.85). Genes: leuB (SAMN05444682_103180, A0A1I3H050)
  (2R,3S)-3-isopropylmalate + NAD(+) = 4-methyl-2-oxopentanoate + CO2 + NADH [RHEA:32271]
Step 4 of 4: branched-chain-amino-acid transaminase (EC 2.6.1.42). Genes: SAMN05444682_107268 (A0A1I3NPD3)
  L-isoleucine + 2-oxoglutarate = (S)-3-methyl-2-oxopentanoate + L-glutamate [RHEA:24801]
  L-valine + 2-oxoglutarate = 3-methyl-2-oxobutanoate + L-glutamate [RHEA:24813]
  L-leucine + 2-oxoglutarate = 4-methyl-2-oxopentanoate + L-glutamate [RHEA:18321]
Step 4 of 4: branched-chain-amino-acid transaminase (EC 2.6.1.42). Genes: ilvE (SAMN05444682_103169, A0A1I3GZX3)
  L-valine + 2-oxoglutarate = 3-methyl-2-oxobutanoate + L-glutamate [RHEA:24813]
  L-isoleucine + 2-oxoglutarate = (S)-3-methyl-2-oxopentanoate + L-glutamate [RHEA:24801]
  L-leucine + 2-oxoglutarate = 4-methyl-2-oxopentanoate + L-glutamate [RHEA:18321]
